Organism: Leptotrichia wadei. Proteins placed by automatic annotation (unreviewed entries).

Other members. Genes: HMPREF3180_00567 (A0A134AMU8)

Pathway: sucrose metabolism (glycan biosynthesis) in Leptotrichia wadei.
